A KEGG organism pathway
Organism: Tenuifilum thalassicum (Prokaryotes > Bacteria > Bacteroidota > Tenuifilum)
Derived from the reference map by orthology, which does not show that the pathway is active here.

[Reaction sequence 1]
(1) UDP-N-acetyl-alpha-D-glucosamine => UDP-N-acetyl-2-amino-2-deoxy-D-glucuronate. UDP-N-acetyl-alpha-D-glucosamine + 2 NAD+ + H2O <=> UDP-N-acetyl-2-amino-2-deoxy-D-glucuronate + 2 NADH + 2 H+ (R00421, EC 1.1.1.136). Catalysed by UDP-N-acetyl-D-glucosamine/UDP-N-acetyl-D-galactosamine dehydrogenase: FHG85_08185.
(2) UDP-N-acetyl-2-amino-2-deoxy-D-glucuronate => UDP-2-acetamido-2-deoxy-alpha-D-ribo-hex-3-uluronate. UDP-N-acetyl-2-amino-2-deoxy-D-glucuronate + NAD+ <=> UDP-2-acetamido-2-deoxy-alpha-D-ribo-hex-3-uluronate + NADH + H+ (R10140, EC 1.1.1.335). Catalysed by UDP-N-acetyl-2-amino-2-deoxyglucuronate dehydrogenase: FHG85_08190.
(3) UDP-2-acetamido-2-deoxy-alpha-D-ribo-hex-3-uluronate => UDP-2-acetamido-3-amino-2,3-dideoxy-alpha-D-glucuronate. UDP-2-acetamido-2-deoxy-alpha-D-ribo-hex-3-uluronate + L-Glutamate <=> UDP-2-acetamido-3-amino-2,3-dideoxy-alpha-D-glucuronate + 2-Oxoglutarate (R10141, EC 2.6.1.98). Catalysed by UDP-2-acetamido-2-deoxy-ribo-hexuluronate aminotransferase: FHG85_08200.
(4) UDP-2-acetamido-3-amino-2,3-dideoxy-alpha-D-glucuronate => UDP-2,3-diacetamido-2,3-dideoxy-alpha-D-glucuronate. Acetyl-CoA + UDP-2-acetamido-3-amino-2,3-dideoxy-alpha-D-glucuronate <=> CoA + UDP-2,3-diacetamido-2,3-dideoxy-alpha-D-glucuronate (R10100, EC 2.3.1.201). Catalysed by UDP-2-acetamido-3-amino-2,3-dideoxy-glucuronate N-acetyltransferase: FHG85_08195.
(5) UDP-2,3-diacetamido-2,3-dideoxy-alpha-D-glucuronate <=> UDP-2,3-diacetamido-2,3-dideoxy-alpha-D-mannuronate (R09600, EC 5.1.3.23). Catalysed by UDP-GlcNAc3NAcA epimerase: FHG85_09800.

[Reaction sequence 2]
(1) D-Glucose 1-phosphate => dTDP-glucose. dTTP + D-Glucose 1-phosphate <=> Diphosphate + dTDP-glucose (R02328, EC 2.7.7.24). Catalysed by glucose-1-phosphate thymidylyltransferase: rfbA (FHG85_07945).
(2) dTDP-glucose => dTDP-4-oxo-6-deoxy-D-glucose. dTDP-glucose <=> dTDP-4-oxo-6-deoxy-D-glucose + H2O (R06513, EC 4.2.1.46). Catalysed by dTDP-glucose 4,6-dehydratase: rfbB (FHG85_00615).
(3) dTDP-4-oxo-6-deoxy-D-glucose <=> dTDP-4-dehydro-beta-L-rhamnose (R06514, EC 5.1.3.13). Catalysed by dTDP-4-dehydrorhamnose 3,5-epimerase: rfbC (FHG85_07950).
(4) dTDP-4-dehydro-beta-L-rhamnose => dTDP-L-rhamnose. dTDP-L-rhamnose + NADP+ <=> dTDP-4-dehydro-beta-L-rhamnose + NADPH + H+ (R02777, EC 1.1.1.133). Catalysed by dTDP-4-dehydrorhamnose reductase: FHG85_10355, rfbD (FHG85_07955).

[Reaction sequence 3]
(1) UDP-N-acetyl-alpha-D-glucosamine => UDP-2-acetamido-2,6-dideoxy-beta-L-arabino-hexos-4-ulose. UDP-N-acetyl-alpha-D-glucosamine <=> UDP-2-acetamido-2,6-dideoxy-beta-L-arabino-hexos-4-ulose + H2O (R09697, EC 4.2.1.115). Catalysed by UDP-N-acetylglucosamine 4,6-dehydratase: FHG85_00410.
(2) UDP-2-acetamido-2,6-dideoxy-beta-L-arabino-hexos-4-ulose <=> UDP-2-acetamido-2,6-dideoxy-beta-L-lyxo-4-hexulose (R12553, EC 1.1.1.367). Catalysed by UDP-2-acetamido-2,6-beta-L-arabino-hexul-4-ose reductase: FHG85_00420.
(3) UDP-2-acetamido-2,6-dideoxy-beta-L-lyxo-4-hexulose => UDP-2-acetamido-2,6-dideoxy-beta-L-talose. UDP-2-acetamido-2,6-dideoxy-beta-L-lyxo-4-hexulose + NADPH + H+ <=> UDP-2-acetamido-2,6-dideoxy-beta-L-talose + NADP+ (R12552, EC 1.1.1.367). Catalysed by UDP-2-acetamido-2,6-beta-L-arabino-hexul-4-ose reductase: FHG85_00420.
(4) UDP-2-acetamido-2,6-dideoxy-beta-L-talose <=> UDP-N-acetyl-beta-L-fucosamine (R10676, EC 5.1.3.28). Catalysed by UDP-N-acetyl-L-fucosamine synthase: FHG85_00425.

[Reaction sequence 4]
(1) GDP-mannose => GDP-4-dehydro-6-deoxy-D-mannose. GDP-mannose <=> GDP-4-dehydro-6-deoxy-D-mannose + H2O (R00888, EC 4.2.1.47). Catalysed by GDPmannose 4,6-dehydratase: gmd (FHG85_08095).
(2) GDP-4-dehydro-6-deoxy-D-mannose => GDP-L-fucose. GDP-L-fucose + NADP+ <=> GDP-4-dehydro-6-deoxy-D-mannose + NADPH + H+ (R05692, EC 1.1.1.271). Catalysed by GDP-L-fucose synthase: FHG85_08090.

[Reaction sequence 5]
(1) UDP-N-acetyl-alpha-D-glucosamine <=> UDP-N-acetyl-D-mannosamine (R00420, EC 5.1.3.14). Catalysed by UDP-N-acetylglucosamine 2-epimerase (non-hydrolysing): FHG85_08160.
(2) UDP-N-acetyl-D-mannosamine => UDP-N-acetyl-D-mannosaminouronate. UDP-N-acetyl-D-mannosamine + 2 NAD+ + H2O <=> UDP-N-acetyl-D-mannosaminouronate + 2 NADH + 2 H+ (R03317, EC 1.1.1.336). Catalysed by UDP-N-acetyl-D-mannosaminuronic acid dehydrogenase: wecC (FHG85_08165).

[Further reactions]
  UDP-glucose => UDP-glucuronate. UDP-glucose + H2O + 2 NAD+ <=> UDP-glucuronate + 2 NADH + 2 H+ (R00286, EC 1.1.1.22). Catalysed by UDPglucose 6-dehydrogenase: FHG85_08180.
  UDP-N-acetyl-D-galactosamine => UDP-N-acetyl-D-galactosaminuronic acid. UDP-N-acetyl-D-galactosamine + 2 NAD+ + H2O <=> UDP-N-acetyl-D-galactosaminuronic acid + 2 NADH + 2 H+ (R06894, EC 1.1.1.-). Catalysed by UDP-N-acetyl-D-glucosamine/UDP-N-acetyl-D-galactosamine dehydrogenase: FHG85_08185.
  D-Mannose 1-phosphate <=> GDP-mannose. GTP + D-Mannose 1-phosphate <=> Diphosphate + GDP-mannose (R00885, EC 2.7.7.13). Catalysed by mannose-1-phosphate guanylyltransferase: FHG85_00760.

[Other genes on the map]
  galE (FHG85_08040): UDP-glucose 4-epimerase GalE [K01784; EC 5.1.3.2]
  FHG85_08170: NAD-dependent epimerase [K08679; EC 5.1.3.6]
  FHG85_01625: mannose-6-phosphate isomerase [K01809; EC 5.3.1.8]
  glmM (FHG85_11120): phosphoglucosamine mutase [K01840; EC 5.4.2.8]
  FHG85_04540: phosphomannomutase/phosphoglucomutase [K01840; EC 5.4.2.8]

The pathway described above: O-Antigen nucleotide sugar biosynthesis - Tenuifilum thalassicum
KEGG pathway ttz00541
Class: Metabolism > Glycan biosynthesis and metabolism

[Modules complete in this genome]
  CMP-KDO biosynthesis, ribulose-5P => CMP-KDO (M00063)
  dTDP-L-Rha biosynthesis, Glc-1P => dTDP-L-Rha (M00793)
  UDP-L-FucNAc biosynthesis, UDP-GlcNAc => UDP-L-FucNAc (M00923)
  GDP-L-Fuc biosynthesis, GDP-Man => GDP-L-Fuc (M01016)
  UDP-ManNAc3NAcA biosynthesis, UDP-GlcNAc => UDP-ManNAc3NAcA (M01035)
  UDP-ManNAcA biosynthesis, UDP-GlcNAc => UDP-ManNAcA (M01014)
